One subsystem of EMBL GEMs Marinobacter segnicrescens CGMCC 1 6489, a genome-scale metabolic model of Marinobacter segnicrescens CGMCC 1 6489: 6 reactions and 1 gene.
The model file names no subsystems; reactions are grouped by the subsystem or pathway that their identifiers have in BiGG, VMH, KEGG or MetaCyc, so a group may be only a fragment of its pathway.

1. 4 hydroxyphenylacetate 3 monooxygenase FADH2, EC 1.14.14.9
   FADH2 + O2 + 4-Hydroxyphenylacetate -> FAD + H2O + 3-4-Dihydroxyphenylacetate  (cytosol)

2. 3 4 dihydroxyphenylacetate 2 3 dioxygenase, EC 1.13.11.15
   O2 + 3-4-Dihydroxyphenylacetate -> H+ + 2-Hydroxy-5-carboxymethylmuconate-Semialdehyde  (cytosol)

3. 5 carboxymethyl 2 hydroxymuconate delta isomerase, EC 5.3.3.10
   5-Carboxymethyl-2-hydroxymuconate -> 5-Carboxy-2-oxohept-3-enedioate  (cytosol)

4. 5 carboxy 2 oxohept 3 enedioate decarboxylation
   H+ + 5-Carboxy-2-oxohept-3-enedioate -> CO2 + 2-Hydroxyhepta-2-4-dienedioate  (cytosol)
   Genes: WP_091852525.1

5. 2hh24dd hydratase
   H2O + 2-Hydroxyhepta-2-4-dienedioate -> 4-Hydroxy-2-ketopimelate  (cytosol)

6. 4h2kpi Lyase, EC 4.1.2.52
   4-Hydroxy-2-ketopimelate -> Pyruvate + Succinic semialdehyde  (cytosol)

Subsystem: 4 hydroxyphenylacetate catabolism